CTP biosynthesis via salvage pathway in Aspergillus niger CBS 513.88

Class: Pyrimidine metabolism. Proteins placed by automatic annotation (unreviewed entries).

Sub-pathway: CTP from cytidine
Step 1 of 3: uridine/cytidine kinase (EC 2.7.1.48). Genes: An11g09320 (A2QXK7)
  uridine + ATP = UMP + ADP + H(+) [RHEA:16825]
  cytidine + ATP = CMP + ADP + H(+) [RHEA:24674]
